L-tryptophan biosynthesis in Chlorobaculum parvum NCIB 8327

Class: Amino-acid biosynthesis. Proteins placed by automatic annotation (unreviewed entries).

Sub-pathway: L-tryptophan from chorismate
Step 1 of 5: anthranilate synthase (EC 4.1.3.27). Genes: trpE (Cpar_1545, B3QPU0)
  chorismate + L-glutamine = anthranilate + pyruvate + L-glutamate + H(+) [RHEA:21732]
Step 5 of 5: tryptophan synthase (EC 4.2.1.20). Genes: trpB (Cpar_1373, B3QPC2), trpB (Cpar_1846, B3QQN5)
  (1S,2R)-1-C-(indol-3-yl)glycerol 3-phosphate + L-serine = D-glyceraldehyde 3-phosphate + L-tryptophan + H2O [RHEA:10532]
